Protein homeostasis > proteolysis > serine-type peptidase activities > chloroplast Clp-type protease complex > chaperone component ClpD
Cardamine hirsuta, MapMan bin assignment (PLAZA 5.0)

Identifier: 19.4.2.9.5
Parent bin: Protein homeostasis > proteolysis > serine-type peptidase activities > chloroplast Clp-type protease complex

Genes assigned to this bin (1):
- CARHR257020
